Organism: Citrobacter koseri ATCC BAA-895. Proteins placed by automatic annotation (unreviewed entries).

Sub-pathway: glycolate from 2-phosphoglycolate
Step 1 of 1: phosphoglycolate phosphatase (EC 3.1.3.18). Genes: gph (CKO_04806, A8AQT8)
  2-phosphoglycolate + H2O = glycolate + phosphate [RHEA:14369]

Pathway: glycolate biosynthesis (organic acid metabolism) in Citrobacter koseri ATCC BAA-895.
